2137581.3 (emmamglass/ProbioticsAndWomensHealth): Ubiquinone and other terpenoid-quinone biosynthesis
Organism: Ellagibacter isourolithinifaciens
20 reactions and 26 genes.
The model file names no subsystems; reactions are grouped by the subsystem or pathway that their identifiers have in BiGG, VMH, KEGG or MetaCyc, so a group may be only a fragment of its pathway.
The model names genes by KEGG entries, such as ele:Elen_1080. These are probably homologs, not this organism's own genes.

1. Tyrosine Transaminase (rxn37937_c), EC 2.6.1.1, 2.6.1.5, 2.6.1.57
   L-Tyrosine + 2-Oxoglutarate <=> p-hydroxyphenylpyruvate + L-Glutamate  (cytosol)
   Genes: ele:Elen_1080 or mdv:C5Q96_00430 or ele:Elen_0186

2. R08774 (rxn15783_c), EC 2.1.1.201
   2-Polyprenyl-6-methoxy-1,4-benzoquinone + S-Adenosyl-L-methionine <=> 2-Polyprenyl-3-methyl-6-methoxy-1,4-benzoquinone + S-Adenosyl-homocysteine + H+  (cytosol)
   Genes: eyy:EGYY_26510 or aeq:AEQU_1590 or clc:Calla_0124 or llm:llmg_0753 or haer:DU502_03225 or sab:SAB1333c or mek:MSKOL_1211

3. S-Adenosyl-L-Methione:Demethylmenaquinone Methyltransferase (rxn06831_c), EC 2.1.1.163
   2dmmq7 + S-Adenosyl-L-methionine <=> S-Adenosyl-homocysteine + H+ + mql7  (cytosol)
   Genes: eyy:EGYY_26510 or aeq:AEQU_1590 or clc:Calla_0124 or llm:llmg_0753 or haer:DU502_03225 or sab:SAB1333c or mek:MSKOL_1211

4. S-adenosyl-L-methione:demethylmenaquinol methyltransferase (rxn16584_c), EC 2.1.1.163
   Demethylmenaquinol + S-Adenosyl-L-methionine <=> S-Adenosyl-homocysteine + H+ + Menaquinol  (cytosol)
   Genes: eyy:EGYY_26510 or aeq:AEQU_1590 or clc:Calla_0124 or llm:llmg_0753 or haer:DU502_03225 or sab:SAB1333c or mek:MSKOL_1211

5. R05614 (rxn32357_c), EC 2.1.1.64
   2-Octaprenyl-3-methyl-5-hydroxy-6-methoxy-1,4-benzoquinone + S-Adenosyl-L-methionine <=> Ubiquinone-8 + S-Adenosyl-homocysteine + 3 H+  (cytosol)
   Genes: bhan:CGC63_11090

6. S-Adenosyl-L-Methionine:3-(All-Trans-Octaprenyl)Benzene-1,2-Diol 2-O-Methyltransferase (rxn03395_c), EC 2.1.1.222
   2-Octaprenyl-6-hydroxyphenol + S-Adenosyl-L-methionine <=> 2-Octaprenyl-6-methoxyphenol + S-Adenosyl-homocysteine + H+  (cytosol)
   Genes: bhan:CGC63_11090

7. S-Adenosyl-L-Methionine:3-Polyprenylcatechol 1-O-Methyltransferase; (rxn33220_c), EC 2.1.1.-, 2.1.1.222
   3-Polyprenylcatechol + S-Adenosyl-L-methionine <=> 2-Polyprenyl-6-methoxyphenol + S-Adenosyl-homocysteine + H+  (cytosol)
   Genes: bhan:CGC63_11090

8. R08781 (rxn15785_c), EC 2.1.1.114, 2.1.1.64
   2-Polyprenyl-3-methyl-5-hydroxy-6-methoxy-1,4-benzoquinone + S-Adenosyl-L-methionine <=> Q + S-Adenosyl-homocysteine  (cytosol)
   Genes: bhan:CGC63_11090

9. Nadh:Menaquinone Oxidoreductase (rxn11156_c), EC 1.6.5.2
   NADH + H+ + mql7 <=> NAD + Menaquinol  (cytosol)
   Genes: dwd:DSCW_49790 or dat:HRM2_16600 or ppol:X809_34520 or cpip:CJF12_18690 or poa:CW731_01790

10. rxn03397_c, EC 2.1.1.201
   2-Octaprenyl-6-methoxy-1,4-benzoquinone + S-Adenosyl-L-methionine => 2-Octaprenyl-3-methyl-6-methoxy-1,4-benzoquinone + S-Adenosyl-homocysteine + H+  (cytosol)
   Genes: eyy:EGYY_26510 or aeq:AEQU_1590 or clc:Calla_0124 or llm:llmg_0753 or haer:DU502_03225 or sab:SAB1333c or mek:MSKOL_1211

11. Menf (rxn19940_c), EC 5.4.4.2, 5.4.99.6
   Chorismate <=> Isochorismate  (cytosol)
   Genes: ele:Elen_2977

12. Sephchc Synthase (rxn17648_c), EC 2.2.1.9
   2-Oxoglutarate + H+ + Isochorismate => 2-Succinyl-5-enolpyruvyl-6-hydroxy-3-cyclohexene-1-carboxylate + CO2  (cytosol)
   Genes: aeq:AEQU_2028 or eyy:EGYY_26920

13. 5-Enolpyruvoyl-6-Hydroxy-2-Succinylcyclohex-3-Ene-1-Carboxylate Pyruvate-Lyase [(1R,6R)-6-Hydroxy-2-Succinylcyclohexa-2,4-Diene-1-Carboxylate-Forming] (rxn25492_c), EC 4.2.99.20
   2-Succinyl-5-enolpyruvyl-6-hydroxy-3-cyclohexene-1-carboxylate => Pyruvate + SHCHC  (cytosol)
   Genes: ele:Elen_2975

14. (1R,6R)-6-hydroxy-2-succinylcyclohexa-2,4-diene-1-carboxylate hydrolyase (2-succinylbenzoate-forming) (rxn20471_c), EC 4.2.1.113
   SHCHC => Succinylbenzoate + H2O  (cytosol)
   Genes: aeq:AEQU_2149

15. 4-Hydroxybenzoyl-CoA hydrolase (rxn00965_c), EC 3.1.2.23
   4-Hydroxybenzoyl-CoA + H2O => 4-Hydroxybenzoate + CoA + H+  (cytosol)
   Genes: pfz:AV641_16620

16. Naphthoate Synthase (rxn32673_c), EC 4.1.3.36
   Succinylbenzoyl-CoA + H+ <=> H2O + 1,4-Dihydroxy-2-naphthoyl-CoA  (cytosol)
   Genes: ele:Elen_2972

17. 1,4-dihydroxy-2-naphthoyl-CoA hydrolase (rxn25494_c), EC 3.1.2.28
   1,4-Dihydroxy-2-naphthoyl-CoA + H2O => 1-4-Dihydroxy-2-naphthoate + CoA + H+  (cytosol)
   Genes: eyy:EGYY_07590

18. rxn04673 (rxn04673_c), EC 2.5.1.-
   Phytyl diphosphate + 1-4-Dihydroxy-2-naphthoate => Demethylphylloquinone + CO2 + PPi + 2 H+  (cytosol)
   Genes: eyy:EGYY_13910

19. rxn04674 (rxn04674_c), EC 2.1.1.163
   Demethylphylloquinone + S-Adenosyl-L-methionine => Vitamin K1 + S-Adenosyl-homocysteine + H+  (cytosol)
   Genes: eyy:EGYY_26510 or aeq:AEQU_1590 or clc:Calla_0124 or llm:llmg_0753 or haer:DU502_03225 or sab:SAB1333c or mek:MSKOL_1211

20. chorismate pyruvate-lyase (4-hydroxybenzoate-forming) (rxn00966_c), EC 4.1.3.40
   Chorismate => Pyruvate + 4-Hydroxybenzoate  (cytosol)
   Genes: cbac:JI75_04380

Genes: ele:Elen_1080, mdv:C5Q96_00430, ele:Elen_0186, dwd:DSCW_49790, dat:HRM2_16600, ppol:X809_34520, cpip:CJF12_18690, poa:CW731_01790, eyy:EGYY_07590, eyy:EGYY_26510, aeq:AEQU_1590, clc:Calla_0124, llm:llmg_0753, haer:DU502_03225, sab:SAB1333c, mek:MSKOL_1211, aeq:AEQU_2149, ele:Elen_2977, aeq:AEQU_2028, eyy:EGYY_26920, bhan:CGC63_11090, eyy:EGYY_13910, pfz:AV641_16620, ele:Elen_2975, ele:Elen_2972, cbac:JI75_04380